RNA biosynthesis > RNA polymerase II-dependent transcription > transcription co-activation > SAGA complex > SPT recruitment module > component SPT20/ADA5
Actinidia chinensis, MapMan bin assignment (PLAZA 5.0)

Identifier: 15.3.4.3.3.3
Parent bin: RNA biosynthesis > RNA polymerase II-dependent transcription > transcription co-activation > SAGA complex > SPT recruitment module

Genes assigned to this bin (3):
- Actinidia14933
- Actinidia32207
- Actinidia32208
